Bisphenol degradation in Staphylococcus carnosus (strain TM300)
Subsystem of Path2Models BMID000000142002, a genome-scale metabolic model of Staphylococcus carnosus (strain TM300). It holds 2 reactions and 1 gene.
The model assigns no subsystems; reactions are grouped by the KEGG pathway of their KEGG reaction, so a group may be only a fragment of its pathway. Arrows are two-way because the pipeline did not curate directions.

1. R06884 (MNXR16965_i), EC 1.14.13.-
   H2O + 2,2-bis(4-hydroxyphenyl)-1-propanol + NAD(+) <-> H(+) + NADH(2-) + bisphenol A + dioxygen  (intracellular)
   Genes: Sca_2280

2. R06890 (MNXR16971_i), EC 1.14.13.-
   H2O + NADP(+) + 4-(1-hydroxyethyl)phenol <-> H(+) + dioxygen + NADPH + 4-ethylphenol  (intracellular)
   Genes: Sca_2280